A6JAQ4
Organism: Rattus norvegicus (translated from human by orthology)
Evidence: text mining, prediction, high-throughput screens or automatic expansion of pathway diagrams; not curated as such by hand
Identifier: A6JAQ4

Text-mined or predicted regulation:
Transcription factors without a cited paper, each regulates transcription of A6JAQ4: A0A8I5ZMQ8, Egr1, Fos, Hnf4a, Zfp263 [PAZAR, DoRothEA confidence D]; A6K2T4 [ENCODE-proximal, ReMap, DoRothEA confidence D]; Zbtb7a [ReMap, DoRothEA confidence D]